Reactions with no subsystem in Pleurocladia lacustris (part 7 of 11)
Subsystem of phaeogem Pleurocladia lacustris, a genome-scale metabolic model of Pleurocladia lacustris. It holds 1102 reactions and 3205 genes.

reaction | equation | compartment | EC | gene rule | PMID
S-adenosyl-L-methionine:tRNA (guanine26-N2/guanine27-N2)-dimethyltransferase | S-adenosyl-L-methionine + an N2-dimethylguanine26/N2-methylguanine27 → an N2-dimethylguanine26/N2-dimethylguanine27 + S-adenosyl-L-homocysteine + H+ | cytosol | - | (P_lacustris_contig1811_4927_1) or (P_lacustris_contig414_10207_1) or (P_lacustris_contig414_10208_1) or (P_lacustris_contig1536_3575_1 and P_lacustris_contig1811_4927_1) | -
S-adenosyl-L-methionine:tRNA (guanine26-N2/guanine27-N2)-dimethyltransferase | 4 S-adenosyl-L-methionine + a guanine26/guanine27 in tRNA → an N2-dimethylguanine26/N2-dimethylguanine27 + 4 S-adenosyl-L-homocysteine + 4 H+ | cytosol | - | (P_lacustris_contig1811_4927_1) or (P_lacustris_contig414_10207_1) or (P_lacustris_contig414_10208_1) or (P_lacustris_contig1536_3575_1 and P_lacustris_contig1811_4927_1) | -
MJ0883 (gene name) | S-adenosyl-L-methionine + a guanine37 in tRNA → an N1-methylguanine37 in tRNA + S-adenosyl-L-homocysteine + H+ | cytosol | - | (predicted_Ecto_sp5_F_contig5860_12812_1_vs_P-lacustris_contig71) or (predicted_S_dermatodea_contig4267_11162_1_vs_P-lacustris_contig71) or (predicted_F_mitchelliae_contig101_121_1_vs_P-lacustris_contig71) or (predicted_Ecto_sp6_S_contig108_1153_1_vs_P-lacustris_contig71) or (predicted_C_okamuranus_10773_vs_P-lacustris_contig71) or (predicted_Ec_24_003210_1_vs_P-lacustris_contig71) | -
S-adenosyl-L-methionine:tRNA (guanine9-N1)-methyltransferase | S-adenosyl-L-methionine + a guanine9 in tRNA → an N1-methylguanine9 in tRNA + S-adenosyl-L-homocysteine + H+ | cytosol | - | (P_lacustris_contig782_14417_1) or (P_lacustris_contig930_15732_1) | -
16S rRNA (cytidine1409-2'-O)-methyltransferase | S-adenosyl-L-methionine + a cytidine1409 in 16S rRNA → H+ + S-adenosyl-L-homocysteine + a 2'-O-methylcytidine1409 in 16S rRNA | cytosol | - | P_lacustris_contig25_7516_1 | -
23S rRNA (cytidine1920-2'-O)-methyltransferase | S-adenosyl-L-methionine + a cytidine1920 in 23S rRNA → a 2'-O-methylcytidine1920 in 23S rRNA + S-adenosyl-L-homocysteine + H+ | cytosol | - | P_lacustris_contig25_7516_1 | -
AqTrmI | 2 S-adenosyl-L-methionine + an adenine57/adenine58 in tRNA → 2 S-adenosyl-L-homocysteine + N1-methyladenine57/N1-methyladenine58 in tRNA + 2 H+ | cytosol | - | (P_lacustris_contig481_11095_1) or (P_lacustris_contig406_10085_1) or (P_lacustris_contig214_6297_1) | -
S-adenosyl-L-methionine:tRNA (adenine22-N1)-methyltransferase | S-adenosyl-L-methionine + an adenine22 in tRNA → N1-methyladenine22 in tRNA + S-adenosyl-L-homocysteine + H+ | cytosol | - | P_lacustris_contig670_13318_1 | -
GDP-D-glucose phosphorylase | GDP-α-D-glucose + phosphate ⇌ α-D-glucopyranose 1-phosphate + GDP + H+ | cytosol | - | P_lacustris_contig28_8190_1 | -
L-Tyrosine:oxygen oxidoreductase (deaminating) | L-tyrosine + H2O + dioxygen → 3-(4-hydroxyphenyl)pyruvate + ammonium + hydrogen peroxide | cytosol | - | P_lacustris_contig885_15327_1 | -
CrtL-e | a carotenoid ψ-end group → a carotenoid ε-end group | cytosol | - | P_lacustris_contig343_9186_1 | -
CrtL | a carotenoid ψ-end group → a carotenoid β-end group | cytosol | - | P_lacustris_contig343_9186_1 | -
tRNA pseudouridine synthase | mitochondrial tRNA uridine 27/28 → mitochondrial tRNA pseudouridine 27/28 | cytosol | - | (P_lacustris_contig23_6880_1 and P_lacustris_contig23_6879_1) or (P_lacustris_contig1375_2635_1) or (P_lacustris_contig879_15263_1) or (P_lacustris_contig23_6880_1) | -
tRNA pseudouridine synthase | a uridine31 in tRNA → a pseudouridine31 in tRNA | cytosol | - | (P_lacustris_contig23_6880_1 and P_lacustris_contig23_6879_1) or (P_lacustris_contig1375_2635_1) or (P_lacustris_contig879_15263_1) or (P_lacustris_contig23_6880_1) | -
Thg1 (ambiguous) | 5'-phospho-ribonucleotide-[tRNAHis] + ATP + GTP + H2O → 5'-phospho-guanosine-ribonucleotide-[tRNAHis] + AMP + 2 diphosphate + H+ | cytosol | - | P_lacustris_contig591_12419_1 | -
Palmitoyl-CoA:retinol O-acyltransferase | palmitoyl-CoA + all-trans-retinol → all-trans-retinyl palmitate + CoA | cytosol | - | (P_lacustris_contig226_6736_1) or (P_lacustris_contig549_11911_1) | -
xanthine oxidase (superoxide-forming) | an organic molecule + H2O + 2 dioxygen → an alcohol + 2 superoxide + 2 H+ | cytosol | - | P_lacustris_contig282_8236_1 | -
RXN-12645 | 3-dehydrosphinganine + NADPH + H+ → L-threo-sphinganine + NADP+ | cytosol | - | (P_lacustris_contig758_14184_1) or (P_lacustris_contig1039_394_1) or (P_lacustris_contig1434_3020_1 and P_lacustris_contig1434_3019_1) | -
CYP88D6 | β-amyrin + 2 dioxygen + 2 a reduced [NADPH-hemoprotein reductase] → 11-oxo-β-amyrin + 3 H2O + 2 an oxidized [NADPH-hemoprotein reductase] | cytosol | - | P_lacustris_contig13_2149_1 | -
RXN-13506 | 3 dioxygen + 11-oxo-β-amyrin + 3 a reduced [NADPH-hemoprotein reductase] → glycyrrhetinate + 3 an oxidized [NADPH-hemoprotein reductase] + 4 H2O + H+ | cytosol | - | P_lacustris_contig274_8112_1 | -
tRNA pseudouridine synthase | a uridine38/39 in tRNA → a pseudouridine38/39 in tRNA | cytosol | - | (P_lacustris_contig23_6880_1 and P_lacustris_contig23_6879_1) or (P_lacustris_contig1375_2635_1) or (P_lacustris_contig879_15263_1) or (P_lacustris_contig1841_5041_1) or (P_lacustris_contig23_6880_1) | -
m7GpppN-mRNA hydrolase | a 5'-(N7-methyl 5'-triphosphoguanosine)-(ribonucleotide)-[mRNA] + H2O → N7-methylguanosine 5'-diphosphate + a 5'-phosphopurine-[mRNA] + 2 H+ | cytosol | - | (P_lacustris_contig62_12718_1) or (P_lacustris_contig133_2345_1) | -
m7GpppX diphosphatase | a 5'-(N7-methyl 5'-triphosphoguanosine)-(ribonucleotide)-[mRNA] + H2O → N7-methylguanosine 5'-phosphate + a diphospho-5'-ribonucleotide-[mRNA] + 2 H+ | cytosol | - | (P_lacustris_contig1538_3581_1) or (P_lacustris_contig585_12332_1) | -
(S)-ethylmalonyl-CoA carboxy-lyase (butanoyl-CoA-forming) | (2S)-ethylmalonyl-CoA + H+ → butanoyl-CoA + CO2 | cytosol | - | P_lacustris_contig1742_4612_1 | -
3-isopropylmalate dehydrogenase | (2R,3S)-3-isopropylmalate + NAD+ → 4-methyl-2-oxopentanoate + CO2 + NADH | cytosol | - | P_lacustris_contig253_7621_1 | -
4-methyl-2-oxopentanoate dehydrogenase (lipoamide) | 4-methyl-2-oxopentanoate + a [BCAA dehydrogenase E2 protein] N6-lipoyl-L-lysine + H+ → a [apo BCAA dehydrogenase E2 protein] N6-S-[3-methylbutanoyl]dihydrolipoyl-L-lysine + CO2 | cytosol | - | (P_lacustris_contig164_4104_1) or (P_lacustris_contig24_7188_1) or (P_lacustris_contig579_12243_1) or (P_lacustris_contig1567_3716_1) or (P_lacustris_contig579_12242_1) | -
dihydrolipoyllysine-residue (3-methylbutanoyl)transferase | 3-methylbutanoyl-CoA + an [apo BCAA dehydrogenase E2 protein] N6-dihydrolipoyl-L-lysine ⇌ a [apo BCAA dehydrogenase E2 protein] N6-S-[3-methylbutanoyl]dihydrolipoyl-L-lysine + CoA | cytosol | - | P_lacustris_contig1312_2251_1 | -
RXN-17525 | 4-methyl-2-oxopentanoate + NADPH + H+ → (R)-2-hydroxy-4-methylpentanoate + NADP+ | cytosol | - | P_lacustris_contig478_11047_1 | -
Sulfur:oxygen oxidoreductase | S-sulfanylglutathione + dioxygen + H2O → glutathione + sulfite + 2 H+ | cytosol | - | P_lacustris_contig534_11768_1 | -
3-isopropylmalate dehydratase | (2R,3S)-3-isopropylmalate ⇌ (2S)-2-isopropylmalate | cytosol | - | (P_lacustris_contig527_11666_1) or (P_lacustris_contig177_4729_1) or (P_lacustris_contig2070_6035_1) | -
ent-kaurenoic acid oxidase | ent-kaur-16-en-19-oate + 3 dioxygen + 3 a reduced [NADPH-hemoprotein reductase] → gibberellin A12 + 4 H2O + 3 an oxidized [NADPH-hemoprotein reductase] + H+ | cytosol | - | P_lacustris_contig13_2149_1 | -
RXN-13191 | magnesium-protoporphyrin IX 13-monomethyl ester + 3 NADPH + 2 H+ + 3 dioxygen → 3,8-divinyl protochlorophyllide a + 3 NADP+ + 5 H2O | cytosol | - | (P_lacustris_contig126_1876_1) or (P_lacustris_contig1410_2875_1) | -
RXN1F-72 | 3,8-divinyl protochlorophyllide a + NADPH + H+ → protochlorophyllide a + NADP+ | cytosol | - | (P_lacustris_contig569_12136_1 and P_lacustris_contig569_12137_1) or (P_lacustris_contig569_12137_1) or (P_lacustris_contig569_12136_1) | -
NADPH-protochlorophyllide oxidoreductase | protochlorophyllide a + NADPH + H+ + hν → chlorophyllide a + NADP+ | cytosol | - | (P_lacustris_contig1235_1729_1) or (P_lacustris_contig1414_2892_1) | -
RXN-13398 | chlorophyllide a + 2 dioxygen + 2 NADPH + 2 H+ → chlorophyllide b + 3 H2O + 2 NADP+ | cytosol | - | (P_lacustris_contig1094_770_1) or (P_lacustris_contig2218_6592_1) or (P_lacustris_contig739_14002_1) | -
RXN-7673 | chlorophyllide b + geranylgeranyl diphosphate + 2 H+ ⇌ geranylgeranyl chlorophyll b + diphosphate | cytosol | - | P_lacustris_contig609_12625_1 | -
L-threo-7,8-dihydrobiopterin:NADP+ oxidoreductase | sepiapterin + NADPH + H+ → L-threo-7,8-dihydrobiopterin + NADP+ | cytosol | - | P_lacustris_contig69_13496_1 and P_lacustris_contig67_13293_1 | -
RXN-13225 | 3 S-adenosyl-L-methionine + an N-terminal-(A/S)PK-[protein] → 3 S-adenosyl-L-homocysteine + an N terminal N,N,N-trimethyl-(A/S)PK-[protein] + 3 H+ | cytosol | - | P_lacustris_contig644_13015_1 | -
RXN-13226 | 2 S-adenosyl-L-methionine + an N-terminal-PPK-[protein] → 2 S-adenosyl-L-homocysteine + an N terminal N,N-dimethyl-PPK-[protein] + 2 H+ | cytosol | - | P_lacustris_contig644_13015_1 | -
long-chain fatty acid [acyl-carrier-protein] ligase | tetradecanoate + a soluble [acyl-carrier protein] + ATP → a myristoyl-[acp] + AMP + diphosphate | cytosol | - | P_lacustris_contig1268_1938_1 | -
PGP phosphatase | phosphatidylglycerolphosphate (1-oleoyl, 2-palmitoyl) + H2O → 1-oleoyl-2-palmitoyl-phosphatidylglycerol + phosphate | cytosol | - | (P_lacustris_contig359_9425_1) or (P_lacustris_contig858_15075_1) or (P_lacustris_contig231_6926_1) | -
15-cis-phytoene synthase | 2 geranylgeranyl diphosphate → 15-cis-phytoene + 2 diphosphate | cytosol | - | (P_lacustris_contig350_9304_1) or (P_lacustris_contig352_9342_1) or (P_lacustris_contig568_12132_1) | -
15-cis-phytoene desaturase | 15-cis-phytoene + 2 a plastoquinone → 9,15,9'-tri-cis-ζ-carotene + 2 a plastoquinol | cytosol | - | (P_lacustris_contig415_10215_1) or (P_lacustris_contig1219_1639_1) or (P_lacustris_contig1929_5393_1) | -
RXN-13334 | a 1-phosphatidyl-1D-myo-inositol 4-phosphate + H2O → a 1,2-diacyl-sn-glycerol + D-myo-inositol (1,4)-bisphosphate + H+ | cytosol | - | (P_lacustris_contig69_13496_1 and P_lacustris_contig67_13293_1) or (P_lacustris_contig994_16237_1) or (P_lacustris_contig641_12986_1) or (P_lacustris_contig641_12987_1) or (P_lacustris_contig2106_6165_1) | -
S-Adenosyl-L-methionine:uroporphyrin-III C-methyltransferase | 2 S-adenosyl-L-methionine + uroporphyrinogen-III → 2 S-adenosyl-L-homocysteine + precorrin-2 + H+ | cytosol | - | P_lacustris_contig872_15221_1 | -
RXN-13405 | 2 S-adenosyl-L-methionine + sarcosine → 2 S-adenosyl-L-homocysteine + glycine betaine + 2 H+ | cytosol | - | (P_lacustris_contig1563_3707_1) or (P_lacustris_contig1477_3250_1) | -
eicosapentaenoyl-CoA hydrolase | (5Z,8Z,11Z,14Z,17Z)-icosapentaenoyl-CoA + H2O → (5Z,8Z,11Z,14Z,17Z)-icosapentaenoate + CoA + H+ | cytosol | - | (P_lacustris_contig127_1954_1) or (P_lacustris_contig422_10309_1) or (P_lacustris_contig200_5764_1) | -
rxn11717 | dihomo γ-linolenoyl-CoA + H2O → di-homo-γ-linolenate + CoA + H+ | cytosol | - | (P_lacustris_contig127_1954_1) or (P_lacustris_contig422_10309_1) or (P_lacustris_contig200_5764_1) | -
RXN-13507 | lupeol + 3 a reduced [NADPH-hemoprotein reductase] + 3 dioxygen → betulinate + 3 an oxidized [NADPH-hemoprotein reductase] + 4 H2O + H+ | cytosol | - | P_lacustris_contig13_2149_1 | -
RXN-13508 | α-amyrin + 3 a reduced [NADPH-hemoprotein reductase] + 3 dioxygen → ursolate + 3 an oxidized [NADPH-hemoprotein reductase] + 4 H2O + H+ | cytosol | - | P_lacustris_contig13_2149_1 | -
RXN-13588 | 3 S-adenosyl-L-methionine + [fructose-bisphosphate aldolase]-lysine → 3 S-adenosyl-L-homocysteine + a [fructose-bisphosphate aldolase]-N6,N6,N6-trimethyl-L-lysine + 3 H+ | cytosol | - | (P_lacustris_contig1246_1788_1 and P_lacustris_contig278_8160_1) or (P_lacustris_contig7_13605_1) or (P_lacustris_contig9_15471_1) or (P_lacustris_contig757_14172_1) | -
mycophenolic acid O-acyl-glucuronide-ester hydrolase | mycophenolic acid O-acyl-glucuronide + H2O → mycophenolate + D-glucopyranuronate + H+ | cytosol | - | P_lacustris_contig112_982_1 | -
RXN-13684 | a mercapturate + H2O → an L-cysteine-S-conjugate + acetate | cytosol | - | (P_lacustris_contig1310_2243_1) or (P_lacustris_contig411_10170_1) | -
RXN-13685 | 2 an oxidized adrenodoxin + NADPH → 2 a reduced adrenodoxin + NADP+ + H+ | cytosol | - | (P_lacustris_contig229_6822_1) or (P_lacustris_contig613_12670_1) or (P_lacustris_contig287_8314_1) | -
L-gulonolactone oxidase | L-gulono-1,4-lactone + dioxygen → L-ascorbate + hydrogen peroxide + H+ | cytosol | - | (P_lacustris_contig453_10723_1) or (P_lacustris_contig448_10637_1) | -
violaxanthin de-epoxidase | violaxanthin + 2 L-ascorbate → zeaxanthin + 2 dehydroascorbate + 2 H2O | cytosol | - | (P_lacustris_contig2_5712_1) or (P_lacustris_contig102_274_1) or (P_lacustris_contig231_6919_1) | -
zeaxanthin epoxidase | zeaxanthin + 4 a reduced ferredoxin [iron-sulfur] cluster + 4 H+ + 2 dioxygen → violaxanthin + 4 an oxidized ferredoxin [iron-sulfur] cluster + 2 H2O | cytosol | - | P_lacustris_contig447_10625_1 | -
Fe(III):ascorbate oxidorectuctase (electron-translocating) | L-ascorbate [cytosol] + Fe3+ [extracellular] → monodehydroascorbate radical [cytosol] + Fe2+ [extracellular] | several | - | (P_lacustris_contig1673_4278_1) or (P_lacustris_contig1329_2332_1) | -
RXN-19389 | 4-hydroxyamphetamine + dioxygen + 2 L-ascorbate + 2 H+ → 4-hydroxynorephedrine + 2 monodehydroascorbate radical + H2O | cytosol | - | P_lacustris_contig52_11585_1 and P_lacustris_contig88_15282_1 | -
RXN-19390 | (S)-amphetamine + dioxygen + 2 L-ascorbate + 2 H+ → (1R,2S)-norephedrine + 2 monodehydroascorbate radical + H2O | cytosol | - | P_lacustris_contig52_11585_1 and P_lacustris_contig88_15282_1 | -
3-Hydroxy-2-methylpropanoyl-CoA hydrolase | 3-hydroxy-isobutanoyl-CoA + H2O → 3-hydroxy-isobutanoate + H+ + CoA | cytosol | - | (P_lacustris_contig1047_460_1) or (P_lacustris_contig424_10339_1) | -
thiol S-methyltransferase | S-adenosyl-L-methionine + thiobenzoate → (S)-methyl thiobenzoate + S-adenosyl-L-homocysteine + H+ | cytosol | - | P_lacustris_contig1624_4029_1 | -
thiol S-methyltransferase | S-adenosyl-L-methionine + thiophenol → thioanisole + S-adenosyl-L-homocysteine | cytosol | - | P_lacustris_contig1624_4029_1 | -
thiol S-methyltransferase | S-adenosyl-L-methionine + furfuryl thiol → furfuryl methyl sulfide + S-adenosyl-L-homocysteine + H+ | cytosol | - | P_lacustris_contig1624_4029_1 | -
RXN-13961 | a 14α-methylsteroid + 3 dioxygen + 3 a reduced [NADPH-hemoprotein reductase] → a Δ14steroid + formate + 4 H2O + 3 an oxidized [NADPH-hemoprotein reductase] + H+ | cytosol | - | P_lacustris_contig24_7201_1 | -
ADAR1 | H+ + an adenine in double-stranded RNA + H2O → a hypoxanthine in double-stranded RNA + ammonium | cytosol | - | P_lacustris_contig1160_1241_1 | -
ADAR1 | H+ + an adenine37 in tRNAala + H2O ⇌ a hypoxanthine37 in tRNAala + ammonium | cytosol | - | P_lacustris_contig1160_1241_1 | -
RXN-14024 | a nucleoside triphosphate + 2 H2O → 2 phosphate + 2 H+ + a nucleoside 5'-monophosphate | cytosol | - | (P_lacustris_contig676_13365_1) or (P_lacustris_contig22_6499_1) | -
aconitate hydratase, putative / citrate hydro-lyase/aconitase, putative | citrate ⇌ D-threo-isocitrate | cytosol | - | P_lacustris_contig725_13873_1 | -
RXN-14056 | (R)-methylmalonate-semialdehyde ⇌ (S)-methylmalonate-semialdehyde | cytosol | - | - | -
2',3'-cyclic-nucleotide 2'-phosphodiesterase | guanosine 2',3'-cyclic monophosphate + H2O → guanosine 3'-monophosphate + H+ | cytosol | - | P_lacustris_contig182_4949_1 | -
Guanosine 3'-phosphate phosphohydrolase | guanosine 3'-monophosphate + H2O → guanosine + phosphate | cytosol | - | P_lacustris_contig66_13192_1 | -
Glycerophosphodiester phosphodiesterase (Glycerophosphoglycerol) | glycerophosphoglycerol + H2O → glycerol + sn-glycerol 3-phosphate + H+ | cytosol | - | (P_lacustris_contig826_14805_1) or (P_lacustris_contig1923_5382_1) or (P_lacustris_contig441_10566_1) or (P_lacustris_contig467_10900_1 and P_lacustris_contig91_15551_1 and P_lacustris_contig24_7209_1 and P_lacustris_contig959_15945_1 and P_lacustris_contig366_9521_1 and P_lacustris_contig465_10871_1 and P_lacustris_contig559_12018_1 and P_lacustris_contig1063_576_1 and P_lacustris_contig208_6053_1 and P_lacustris_contig1977_5603_1 and P_lacustris_contig88_15287_1 and P_lacustris_contig425_10353_1 and P_lacustris_contig93_15722_1 and P_lacustris_contig1222_1662_1 and P_lacustris_contig453_10721_1 and P_lacustris_contig1831_4992_1 and P_lacustris_contig184_5022_1 and P_lacustris_contig827_14813_1 and P_lacustris_contig184_5023_1 and P_lacustris_contig927_15694_1 and P_lacustris_contig2433_7325_1) or (P_lacustris_contig337_9093_1) | -
2',3'-cyclic-nucleotide 2'-phosphodiesterase | uridine 2'3'-cyclic monophosphate + H2O → uridine 3'-monophosphate + H+ | cytosol | - | P_lacustris_contig182_4949_1 | -
Uridine 3'-monophosphate phosphohydrolase | uridine 3'-monophosphate + H2O → uridine + phosphate | cytosol | - | P_lacustris_contig66_13192_1 | -
GTP:uridine 5'-phosphotransferase | GTP + uridine → H+ + UMP + GDP | cytosol | - | (P_lacustris_contig828_14823_1) or (P_lacustris_contig776_14356_1) or (P_lacustris_contig398_9942_1) or (P_lacustris_contig308_8645_1) or (P_lacustris_contig104_415_1) | -
2',3'-cyclic-nucleotide 2'-phosphodiesterase | cytidine 2',3'-cyclic monophosphate + H2O → cytidine-3'-monophosphate + H+ | cytosol | - | P_lacustris_contig182_4949_1 | -
Cytidine 3'-phosphate phosphohydrolase | H2O + cytidine-3'-monophosphate → cytidine + phosphate | cytosol | - | P_lacustris_contig66_13192_1 | -
GTP:cytidine 5'-phosphotransferase | cytidine + GTP → H+ + CMP + GDP | cytosol | - | (P_lacustris_contig398_9942_1) or (P_lacustris_contig308_8645_1) or (P_lacustris_contig828_14823_1) or (P_lacustris_contig776_14356_1) or (P_lacustris_contig104_415_1) | -
2',3'-cyclic-nucleotide 2'-phosphodiesterase | adenosine 2',3'-cyclic monophosphate + H2O → H+ + adenosine 3'-monophosphate | cytosol | - | P_lacustris_contig182_4949_1 | -
3'-Adenosine monophosphate phosphohydrolase | adenosine 3'-monophosphate + H2O → adenosine + phosphate | cytosol | - | P_lacustris_contig66_13192_1 | -
RXN-14117 | H+ + phosphoenolpyruvate + GDP → pyruvate + GTP | cytosol | - | (P_lacustris_contig637_12926_1) or (P_lacustris_contig63_12860_1) or (P_lacustris_contig344_9202_1) or (P_lacustris_contig367_9528_1) or (P_lacustris_contig637_12925_1) | -
RXN-14129 | 5-fluorocytosine + H2O + H+ → 5-fluorouracil + ammonium | cytosol | - | P_lacustris_contig117_1308_1 | -
Glycerophosphodiester phosphodiesterase (Glycerophosphoserine) | glycerophosphoserine + H2O → H+ + sn-glycerol 3-phosphate + L-serine | cytosol | - | (P_lacustris_contig826_14805_1) or (P_lacustris_contig1923_5382_1) or (P_lacustris_contig441_10566_1) or (P_lacustris_contig467_10900_1 and P_lacustris_contig91_15551_1 and P_lacustris_contig24_7209_1 and P_lacustris_contig959_15945_1 and P_lacustris_contig366_9521_1 and P_lacustris_contig465_10871_1 and P_lacustris_contig559_12018_1 and P_lacustris_contig1063_576_1 and P_lacustris_contig208_6053_1 and P_lacustris_contig1977_5603_1 and P_lacustris_contig88_15287_1 and P_lacustris_contig425_10353_1 and P_lacustris_contig93_15722_1 and P_lacustris_contig1222_1662_1 and P_lacustris_contig453_10721_1 and P_lacustris_contig1831_4992_1 and P_lacustris_contig184_5022_1 and P_lacustris_contig827_14813_1 and P_lacustris_contig184_5023_1 and P_lacustris_contig927_15694_1 and P_lacustris_contig2433_7325_1) or (P_lacustris_contig337_9093_1) | -
L-serine ammonia-lyase | L-serine → pyruvate + ammonium | cytosol | - | (P_lacustris_contig644_13009_1) or (P_lacustris_contig56_12047_1) or (P_lacustris_contig895_15414_1) or (P_lacustris_contig6_12490_1) or (P_lacustris_contig577_12218_1) | -
L-Serine hydro-lyase (adding indoleglycerol-phosphate) | (1S,2R)-1-C-(indol-3-yl)glycerol 3-phosphate + L-serine → L-tryptophan + H2O + D-glyceraldehyde 3-phosphate | cytosol | - | (P_lacustris_contig1370_2619_1) or (P_lacustris_contig269_8010_1) or (P_lacustris_contig117_1293_1) | -
2,5-diamino-6-ribosylamino-4(3H)-pyrimidinone 5'-phosphate reductase (nadph) | 2,5-diamino-6-(5-phospho-D-ribosylamino)pyrimidin-4(3H)-one + NADPH + H+ → 2,5-diamino-6-(5-phospho-D-ribitylamino)pyrimidin-4(3H)-one + NADP+ | cytosol | - | P_lacustris_contig756_14164_1 | -
RXN-14176 | (2Z,6Z)-farnesyl diphosphate + 3-methylbut-3-en-1-yl diphosphate → diphosphate + a mono-trans, poly-cis-polyisoprenyl diphosphate | cytosol | - | P_lacustris_contig726_13880_1 | -
RXN-14192 | phosphoenolpyruvate + dADP + H+ → pyruvate + dATP | cytosol | - | (P_lacustris_contig637_12926_1) or (P_lacustris_contig344_9202_1) or (P_lacustris_contig367_9528_1) or (P_lacustris_contig63_12860_1) or (P_lacustris_contig637_12925_1) | -
5-Methylcytosine aminohydrolase | 5-methylcytosine + H2O + H+ → thymine + ammonium | cytosol | - | P_lacustris_contig117_1308_1 | -
RXN-14198 | dCTP + 2 H2O → dCMP + 2 phosphate + 2 H+ | cytosol | - | P_lacustris_contig676_13365_1 | -
RXN-14199 | dUTP + 2 H2O → dUMP + 2 phosphate + 2 H+ | cytosol | - | P_lacustris_contig676_13365_1 | -
RXN-14200 | dTTP + 2 H2O → dTMP + 2 phosphate + 2 H+ | cytosol | - | P_lacustris_contig676_13365_1 | -
GTP diphosphohydrolase | GTP + 2 H2O → GMP + 2 phosphate + 2 H+ | cytosol | - | P_lacustris_contig676_13365_1 | -
RXN-14207 | phosphoenolpyruvate + dGDP + H+ → pyruvate + dGTP | cytosol | - | (P_lacustris_contig637_12926_1) or (P_lacustris_contig344_9202_1) or (P_lacustris_contig367_9528_1) or (P_lacustris_contig63_12860_1) or (P_lacustris_contig637_12925_1) | -
dGTPase | H2O + dGTP → H+ + triphosphate + 2'-deoxyguanosine | cytosol | - | P_lacustris_contig218_6414_1 | -
RXN-14208 | dGTP + 2 H2O → dGMP + 2 phosphate + 2 H+ | cytosol | - | P_lacustris_contig676_13365_1 | -
Nicotinate D-ribonucleotide phosphohydrolase | β-nicotinate D-ribonucleotide + H2O → β-D-ribosylnicotinate + phosphate | cytosol | - | (P_lacustris_contig860_15099_1) or (P_lacustris_contig1157_1206_1) or (P_lacustris_contig1009_172_1) or (P_lacustris_contig658_13172_1) or (P_lacustris_contig70_13615_1) or (P_lacustris_contig40_10015_1) or (P_lacustris_contig188_5173_1) or (P_lacustris_contig233_6974_1) or (P_lacustris_contig797_14535_1) | -
RXN-14247 | (4R,7S)-7-isopropyl-4-methyloxepan-2-one + H2O → (3R,6S)-6-hydroxy-3,7-dimethyloctanoate + H+ | cytosol | - | P_lacustris_contig32_8831_1 | -
5-amino-4-imidazolecarboxamide phosphoribosyltransferase | 5-amino-4-imidazolecarboxyamide + 5-phospho-α-D-ribose 1-diphosphate → 5-amino-1-(5-phospho-D-ribosyl)imidazole-4-carboxamide + diphosphate | cytosol | - | P_lacustris_contig32_8827_1 | -
RXN-14283 | maltoheptaose + H2O → maltohexaose + D-glucopyranose | cytosol | - | (P_lacustris_contig341_9159_1) or (P_lacustris_contig134_2406_1 and P_lacustris_contig134_2407_1) or (P_lacustris_contig164_4098_1 and P_lacustris_contig164_4097_1) or (P_lacustris_contig134_2407_1) | -
Maltodextrin glucosidase (maltohexaose) | maltohexaose + H2O → maltopentaose + D-glucopyranose | cytosol | - | (P_lacustris_contig341_9159_1) or (P_lacustris_contig134_2406_1 and P_lacustris_contig134_2407_1) or (P_lacustris_contig164_4098_1 and P_lacustris_contig164_4097_1) or (P_lacustris_contig134_2407_1) | -
RXN-14341 | a peptide with an internal Lys-Lys bond + H2O → a peptide with L-lysine-L-lysine at the C-terminal + a peptide | cytosol | - | (P_lacustris_contig1364_2577_1) or (P_lacustris_contig218_6413_1) | -
RXN-14342 | a peptide with an internal L-Lys-L-Arg motif + H2O → a peptide with lysine-arginine at the C-terminal + a peptide | cytosol | - | (P_lacustris_contig1364_2577_1) or (P_lacustris_contig218_6413_1) | -
rxn02265 | preuroporphyrinogen → uroporphyrinogen-I + H2O | cytosol | - | - | -
Uroporphyrinogen I carboxy-lyase | uroporphyrinogen-I + 4 H+ → coproporphyrinogen I + 4 CO2 | cytosol | - | (P_lacustris_contig1_33_1) or (P_lacustris_contig117_1303_1) or (P_lacustris_contig117_1301_1) or (P_lacustris_contig234_7007_1) | -
RXN-14455 | Cu+ [cytosol] + ATP [cytosol] + H2O [cytosol] → Cu+ [extracellular] + ADP [cytosol] + phosphate [cytosol] + H+ [cytosol] | several | - | (P_lacustris_contig144_3045_1) or (P_lacustris_contig579_12239_1) or (P_lacustris_contig391_9874_1) or (P_lacustris_contig456_10754_1) or (P_lacustris_contig579_12240_1) or (P_lacustris_contig175_4645_1) or (P_lacustris_contig266_7957_1) or (P_lacustris_contig144_3045_1 and P_lacustris_contig579_12239_1 and P_lacustris_contig391_9874_1) | -
RXN-14503 | aldehydo-D-xylose ⇌ D-xylopyranose | cytosol | - | - | -
D-xylose:NADP+ 1-oxidoreductase | D-xylopyranose + NADP+ ⇌ D-xylono-1,5-lactone + NADPH + H+ | cytosol | - | (P_lacustris_contig587_12353_1) or (P_lacustris_contig256_7696_1) or (P_lacustris_contig126_1878_1) | -
RXN-22817 | D-Xylf ⇌ D-xylopyranose | cytosol | - | - | -
RXN-14549 | S-adenosyl-L-methionine + adenine2142 in 25S rRNA → N1-methyladenine2142 in 25S rRNA + S-adenosyl-L-homocysteine + H+ | cytosol | - | P_lacustris_contig374_9631_1 | -
RXN-14550 | S-adenosyl-L-methionine + adenine645 in 25S rRNA → N1-methyladenine645 in 25S rRNA + S-adenosyl-L-homocysteine + H+ | cytosol | - | P_lacustris_contig36_9441_1 | -
RXN-14727 | propionamide + H2O → propanoate + ammonium | cytosol | - | P_lacustris_contig1555_3666_1 | -
Acetamide amidohydrolase | H2O + acetamide → acetate + ammonium | cytosol | - | P_lacustris_contig1555_3666_1 | -
RXN-14744 | testosterone + 3 a reduced [NADPH-hemoprotein reductase] + 3 dioxygen → 17β-estradiol + 3 an oxidized [NADPH-hemoprotein reductase] + 4 H2O + formate + H+ | cytosol | - | P_lacustris_contig345_9210_1 | -
RXN-14746 | androstenedione + 3 a reduced [NADPH-hemoprotein reductase] + 3 dioxygen → estrone + 3 an oxidized [NADPH-hemoprotein reductase] + 4 H2O + formate + H+ | cytosol | - | P_lacustris_contig345_9210_1 | -
RXN-14904 | α-D-ribofuranose ⇌ β-D-ribofuranose | cytosol | - | - | -
ribose pyranase | β-D-ribofuranose ⇌ aldehydo-D-ribose | cytosol | - | - | -
RXN-14883 | aldehydo-D-ribose ⇌ D-ribopyranose | cytosol | - | - | -
RXN-14906 | ATP + a [protein]-L-threonine → ADP + a [protein] L-threonine phosphate + H+ | cytosol | - | (P_lacustris_contig242_7275_1) or (P_lacustris_contig1277_2000_1) or (P_lacustris_contig555_11984_1) or (P_lacustris_contig273_8091_1) or (P_lacustris_contig1200_1531_1) or (P_lacustris_contig2561_7707_1) or (P_lacustris_contig1275_1991_1) or (P_lacustris_contig314_8753_1) or (P_lacustris_contig1181_1386_1) or (P_lacustris_contig178_4777_1) or (P_lacustris_contig240_7217_1) or (P_lacustris_contig354_9363_1) or (P_lacustris_contig1439_3039_1) or (P_lacustris_contig200_5758_1) or (P_lacustris_contig426_10372_1) or (P_lacustris_contig270_8058_1) or (P_lacustris_contig21_6126_1) or (P_lacustris_contig397_9930_1 and P_lacustris_contig155_3637_1) or (P_lacustris_contig2030_5895_1) or (P_lacustris_contig1358_2528_1) or (P_lacustris_contig221_6554_1) or (P_lacustris_contig896_15423_1) or (P_lacustris_contig628_12822_1) or (P_lacustris_contig729_13906_1) or (P_lacustris_contig243_7315_1) or (P_lacustris_contig978_16098_1) or (P_lacustris_contig994_16230_1) or (P_lacustris_contig1277_2001_1) or (P_lacustris_contig970_16034_1) or (P_lacustris_contig52_11594_1) or (P_lacustris_contig1807_4907_1) or (P_lacustris_contig18_4847_1) | -
glycerol-1-phosphate phosphohydrolase | sn-glycerol 1-phosphate + H2O → glycerol + phosphate | cytosol | - | P_lacustris_contig1378_2649_1 | -
RXN0-1241 | S-adenosyl-L-methionine + a [release factor]-L-glutamine → a [release factor]-N5-methyl-L-glutamine + S-adenosyl-L-homocysteine + H+ | cytosol | - | (P_lacustris_contig37_9560_1) or (P_lacustris_contig215_6331_1) or (P_lacustris_contig797_14532_1) or (P_lacustris_contig2102_6157_1) or (P_lacustris_contig2102_6157_1 and P_lacustris_contig467_10898_1 and P_lacustris_contig2102_6156_1) | -
RXN-15041 | a D-aminoacyl-[tRNA] + H2O → a D-amino acid + an uncharged tRNA + H+ | cytosol | - | (P_lacustris_contig2021_5859_1) or (P_lacustris_contig790_14492_1) | -
RXN-15120 | S-adenosyl-L-methionine + an N-terminal-(A/S/P)PK-[protein] → S-adenosyl-L-homocysteine + an N-terminal-N-methyl-(A/S/P)PK-[protein] + H+ | cytosol | - | P_lacustris_contig644_13015_1 | -
RXN-15306 | S-adenosyl-L-methionine + 2,7-dihydroxy-5-methyl-1-naphthoate → S-adenosyl-L-homocysteine + 2-hydroxy-7-methoxy-5-methyl-1-naphthoate + H+ | cytosol | - | P_lacustris_contig586_12343_1 | -
glucose-6-phosphatase | α-D-glucose 6-phosphate + H2O → α-D-glucopyranose + phosphate | cytosol | - | P_lacustris_contig119_1431_1 | -
(1->4)-alpha-D-glucan:(1->4)-alpha-D-glucan 4-alpha-D-glycosyltransferase | a long-linear α-D-glucan + α-D-glucopyranose ⇌ 2 a short 1,4-α-D-glucan | cytosol | - | P_lacustris_contig74_14007_1 | -
RXN-15565 | an [E1 ubiquitin-activating enzyme]-S-ubiquitinyl-L-cysteine + an N-terminal amino acyl-[protein] → an [E1 ubiquitin-activating enzyme]-L-cysteine + H+ + an N-terminal-monoubiquitinyl-[protein] | cytosol | - | (P_lacustris_contig2102_6157_1 and P_lacustris_contig467_10898_1 and P_lacustris_contig2102_6156_1) or (P_lacustris_contig440_10555_1) or (P_lacustris_contig467_10898_1) or (P_lacustris_contig2102_6157_1) | -
RXN-16302 | an [E1 ubiquitin-activating enzyme]-S-ubiquitinyl-L-cysteine + a [protein]-L-lysine ⇌ an [E1 ubiquitin-activating enzyme]-L-cysteine + H+ + a [protein]-N6-monoubiquitinyl-L-lysine | cytosol | - | P_lacustris_contig1036_378_1 | -
isopeptidase | a [protein]-N6-monoubiquitinyl-L-lysine + H2O → a [protein]-L-lysine + a [ubiquitin] C-terminal glycine | cytosol | - | (P_lacustris_contig1217_1630_1) or (P_lacustris_contig292_8426_1) or (P_lacustris_contig2537_7633_1 and P_lacustris_contig1063_578_1) or (P_lacustris_contig39_9845_1) or (P_lacustris_contig1894_5237_1) or (P_lacustris_contig815_14732_1) or (P_lacustris_contig425_10361_1) or (P_lacustris_contig1586_3802_1) or (P_lacustris_contig57_12150_1) or (P_lacustris_contig26_7799_1) or (P_lacustris_contig1351_2498_1) or (P_lacustris_contig981_16130_1) or (P_lacustris_contig177_4724_1) or (P_lacustris_contig1091_757_1) or (P_lacustris_contig107_621_1) or (P_lacustris_contig44_10532_1) or (P_lacustris_contig1706_4462_1) or (P_lacustris_contig938_15787_1) or (P_lacustris_contig51_11453_1) or (P_lacustris_contig37_9577_1) or (P_lacustris_contig141_2862_1) or (P_lacustris_contig437_10485_1) or (P_lacustris_contig477_11032_1) or (P_lacustris_contig94_15792_1 and P_lacustris_contig910_15569_1) or (P_lacustris_contig1526_3523_1) or (P_lacustris_contig477_11034_1) or (P_lacustris_contig265_7932_1) or (P_lacustris_contig134_2411_1) or (P_lacustris_contig174_4593_1) or (P_lacustris_contig49_11194_1) or (P_lacustris_contig1693_4380_1) or (P_lacustris_contig49_11193_1) or (P_lacustris_contig1217_1629_1) or (P_lacustris_contig311_8704_1) or (P_lacustris_contig254_7649_1) or (P_lacustris_contig8_14560_1) or (P_lacustris_contig615_12680_1) or (P_lacustris_contig564_12089_1) or (P_lacustris_contig134_2412_1) or (P_lacustris_contig67_13303_1) or (P_lacustris_contig622_12761_1) or (P_lacustris_contig258_7749_1) or (P_lacustris_contig1670_4263_1) or (P_lacustris_contig164_4100_1) or (P_lacustris_contig1100_852_1) or (P_lacustris_contig80_14602_1) or (P_lacustris_contig408_10102_1) or (P_lacustris_contig1434_3018_1) or (P_lacustris_contig334_9054_1) or (P_lacustris_contig73_13914_1) or (P_lacustris_contig1354_2510_1) or (P_lacustris_contig711_13741_1 and P_lacustris_contig711_13742_1) or (P_lacustris_contig740_14031_1) or (P_lacustris_contig7_13608_1) or (P_lacustris_contig174_4593_1 and P_lacustris_contig416_10230_1) or (P_lacustris_contig16_3862_1) or (P_lacustris_contig1042_432_1) or (P_lacustris_contig520_11606_1) or (P_lacustris_contig1693_4379_1) or (P_lacustris_contig511_11492_1 and P_lacustris_contig511_11493_1) or (P_lacustris_contig50_11343_1) or (P_lacustris_contig124_1749_1) or (P_lacustris_contig785_14434_1) or (P_lacustris_contig2399_7186_1) or (P_lacustris_contig286_8300_1) or (P_lacustris_contig2052_5974_1) or (P_lacustris_contig425_10367_1) or (P_lacustris_contig1756_4666_1) or (P_lacustris_contig134_2413_1) or (P_lacustris_contig124_1747_1 and P_lacustris_contig511_11494_1) or (P_lacustris_contig1231_1713_1) or (P_lacustris_contig785_14435_1) or (P_lacustris_contig311_8703_1) or (P_lacustris_contig1538_3581_1) or (P_lacustris_contig608_12620_1) or (P_lacustris_contig1063_578_1) or (P_lacustris_contig2537_7633_1) or (P_lacustris_contig134_2413_1 and P_lacustris_contig134_2412_1) or (P_lacustris_contig2546_7660_1) or (P_lacustris_contig1217_1629_1 and P_lacustris_contig1217_1630_1 and P_lacustris_contig1706_4462_1) or (P_lacustris_contig50_11347_1) or (P_lacustris_contig638_12940_1) or (P_lacustris_contig330_9029_1) or (P_lacustris_contig4_9985_1) or (P_lacustris_contig47_10935_1) or (P_lacustris_contig37_9578_1 and P_lacustris_contig37_9577_1) or (P_lacustris_contig2310_6929_1) or (P_lacustris_contig201_5810_1) or (P_lacustris_contig87_15195_1) or (P_lacustris_contig1632_4072_1) or (P_lacustris_contig460_10826_1) or (P_lacustris_contig762_14226_1) or (P_lacustris_contig349_9257_1) or (P_lacustris_contig792_14500_1) or (P_lacustris_contig2427_7297_1) or (P_lacustris_contig1091_757_1 and P_lacustris_contig286_8300_1) or (P_lacustris_contig785_14435_1 and P_lacustris_contig785_14434_1) or (P_lacustris_contig953_15914_1) or (P_lacustris_contig1670_4262_1) or (P_lacustris_contig200_5762_1) or (P_lacustris_contig37_9578_1) or (P_lacustris_contig44_10532_1 and P_lacustris_contig44_10531_1) or (P_lacustris_contig57_12154_1) or (P_lacustris_contig1693_4380_1 and P_lacustris_contig1693_4379_1) or (P_lacustris_contig341_9157_1) or (P_lacustris_contig124_1748_1) or (P_lacustris_contig182_4947_1 and P_lacustris_contig2546_7660_1) or (P_lacustris_contig145_3105_1) or (P_lacustris_contig311_8703_1 and P_lacustris_contig311_8704_1) or (P_lacustris_contig1505_3410_1) or (P_lacustris_contig315_8764_1) or (P_lacustris_contig706_13686_1) | -
2.3.2.13-RXN | a [protein]-L-glutamine + a [protein]-L-lysine → a protein with an N6-(γ-glutamyl)-L-lysine crosslink + ammonium | cytosol | - | (P_lacustris_contig915_15602_1 and P_lacustris_contig314_8757_1) or (P_lacustris_contig4_9975_1) or (P_lacustris_contig1419_2912_1) or (P_lacustris_contig314_8757_1) | -
RXN-17631 | methylglyoxal + a [protein]-L-lysine → an N6-(1-hydroxy-2-oxopropyl)-[protein]-L-lysine + H+ | cytosol | - | - | -
RXN-17632 | an N6-(1-hydroxy-2-oxopropyl)-[protein]-L-lysine + H2O → a [protein]-L-lysine + (R)-lactate | cytosol | - | (P_lacustris_contig995_16241_1) or (P_lacustris_contig995_16242_1) or (P_lacustris_contig62_12728_1) | -
RXN-19355 | an [E2 ubiquitin-conjugating enzyme]-S-ubiquitinyl-L-cysteine + a [protein]-L-lysine → an [E2 ubiquitin-conjugating enzyme]-L-cysteine + a [protein]-N6-monoubiquitinyl-L-lysine + H+ | cytosol | - | (P_lacustris_contig312_8725_1) or (P_lacustris_contig572_12180_1) or (P_lacustris_contig165_4152_1) or (P_lacustris_contig379_9693_1) or (P_lacustris_contig511_11490_1) or (P_lacustris_contig1802_4896_1) or (P_lacustris_contig535_11781_1) or (P_lacustris_contig379_9693_1 and P_lacustris_contig312_8725_1) or (P_lacustris_contig203_5888_1) or (P_lacustris_contig768_14272_1) or (P_lacustris_contig1346_2444_1) or (P_lacustris_contig249_7469_1) | -
RXN-15703 | pseudouridine 5'-phosphate + H2O → pseudouridine + phosphate | cytosol | - | P_lacustris_contig1378_2649_1 | -
RXN-15842 | S-adenosyl-L-methionine + a guanine1575 in 18S tRNA → S-adenosyl-L-homocysteine + an N7-methylguanine1575 in 18S rRNA | cytosol | - | (P_lacustris_contig343_9188_1) or (P_lacustris_contig165_4152_1) or (P_lacustris_contig435_10476_1) | -
RXN-15843 | S-adenosyl-L-methionine + a cytosine2870 in 25S rRNA → S-adenosyl-L-homocysteine + a 5-methylcytosine2870 in 25S rRNA + H+ | cytosol | - | (P_lacustris_contig601_12556_1) or (P_lacustris_contig144_3046_1) or (P_lacustris_contig902_15511_1) or (P_lacustris_contig601_12556_1 and P_lacustris_contig144_3046_1) | -
RXN-15844 | S-adenosyl-L-methionine + a cytosine2278 in 25S rRNA → S-adenosyl-L-homocysteine + a 5-methylcytosine2278 in 25S rRNA + H+ | cytosol | - | P_lacustris_contig44_10523_1 | -
16S rRNA (uracil1498-N3)-methyltransferase | S-adenosyl-L-methionine + a uracil2634 in 25S rRNA → S-adenosyl-L-homocysteine + an N3-methyluracil2634 in 25S rRNA + H+ | cytosol | - | (P_lacustris_contig171_4472_1) or (P_lacustris_contig252_7584_1) or (P_lacustris_contig33_8992_1) or (P_lacustris_contig340_9143_1) | -
RXN-16027 | UDP-α-D-galactose + 1-oleoyl-2-palmitoyl-sn-glycerol ⇌ 1-18:1-2-16:0-monogalactosyldiacylglycerol + UDP + H+ | cytosol | - | (P_lacustris_contig81_14678_1) or (P_lacustris_contig715_13776_1) or (P_lacustris_contig188_5168_1) or (P_lacustris_contig458_10768_1) or (P_lacustris_contig715_13776_1 and P_lacustris_contig458_10768_1) | -
RXN-1603 | a 2-acylglycerol → a 1-monoglyceride | cytosol | - | - | -
RXN-16030 | 1-stearoyl-2-palmitoyl-sn-glycerol 3-phosphate + H2O ⇌ 1-stearoyl-2-palmitoyl-sn-glycerol + phosphate | cytosol | - | (P_lacustris_contig121_1568_1) or (P_lacustris_contig42_10279_1) or (P_lacustris_contig461_10840_1) or (P_lacustris_contig1722_4537_1) or (P_lacustris_contig26_7797_1 and P_lacustris_contig26_7796_1) or (P_lacustris_contig135_2468_1) | -
RXN-16053 | a [glycerolipid]-palmitate + dioxygen + 2 a reduced ferredoxin [iron-sulfur] cluster + 2 H+ → a [glycerolipid]-(3E)-hexadec-3-enoate + 2 H2O + 2 an oxidized ferredoxin [iron-sulfur] cluster | cytosol | - | (P_lacustris_contig338_9105_1) or (P_lacustris_contig1254_1841_1) | -
2-lysophosphatidylcholine acylhydrolase | a 1-lysophosphatidylcholine + H2O → a carboxylate + sn-glycero-3-phosphocholine + H+ | cytosol | - | P_lacustris_contig141_2867_1 | -